N-acetylmuramate degradation in Putridiphycobacter roseus

Class: Amino-sugar metabolism. Proteins placed by automatic annotation (unreviewed entries).

Member: N-acetylmuramic acid 6-phosphate etherase (EC 4.2.1.126). Genes: murQ (DNU06_10890, A0A2W1NQ41)
  N-acetyl-D-muramate 6-phosphate + H2O = N-acetyl-D-glucosamine 6-phosphate + (R)-lactate [RHEA:26410]
